7,8-dihydroneopterin triphosphate biosynthesis in Neisseria wadsworthii 9715

Class: Cofactor biosynthesis. Proteins placed by automatic annotation (unreviewed entries).

Sub-pathway: 7,8-dihydroneopterin triphosphate from GTP
Step 1 of 1: GTP cyclohydrolase I (EC 3.5.4.16). Genes: folE2 (HMPREF9370_0678, G4CNL9)
  GTP + H2O = 7,8-dihydroneopterin 3'-triphosphate + formate + H(+) [RHEA:17473]
